Pathway: Secondary bile acid biosynthesis - Deinococcus rubellus
KEGG pathway drb00121
Organism: Deinococcus rubellus (Prokaryotes > Bacteria > Deinococcota > Deinococcus)
The steps and any description are KEGG's general ones. This genome's genes are matched to them by orthology.
Class: Metabolism > Lipid metabolism

Genes
  N0D28_05190: glucose 1-dehydrogenase [K00076; EC 1.1.1.159]
